XMP biosynthesis via de novo pathway in Verrucosispora sioxanthis

Class: Purine metabolism. Proteins placed by automatic annotation (unreviewed entries).

Sub-pathway: XMP from IMP
Step 1 of 1: IMP dehydrogenase (EC 1.1.1.205). Genes: guaB (ENC19_15245, A0A6M1KYD6)
  IMP + NAD(+) + H2O = XMP + NADH + H(+) [RHEA:11708]
